Solute transport > carrier-mediated transport > MFS superfamily > solute transporter (UNE2)
Hordeum vulgare, MapMan bin assignment (PLAZA 5.0)

Identifier: 24.2.2.17
Parent bin: Solute transport > carrier-mediated transport > MFS superfamily

Genes assigned to this bin (9):
- Horvu_MOREX_1H01G281900
- Horvu_MOREX_1H01G538500
- Horvu_MOREX_2H01G468800
- Horvu_MOREX_4H01G375100
- Horvu_MOREX_5H01G329300
- Horvu_MOREX_5H01G329700
- Horvu_MOREX_5H01G330100
- Horvu_MOREX_5H01G330200
- Horvu_MOREX_5H01G653100
